A KEGG organism pathway
Organism: Herbaspirillum frisingense (Prokaryotes > Bacteria > Betaproteobacteria > Herbaspirillum)
Projected from a reference pathway through KEGG orthologs, so not all of it need apply to this organism.

## Reaction sequence 1
(1) D-Glucose 1-phosphate => dTDP-glucose. dTTP + D-Glucose 1-phosphate <=> Diphosphate + dTDP-glucose (R02328, EC 2.7.7.24). Catalysed by glucose-1-phosphate thymidylyltransferase: rfbA (G5S34_23295).
(2) dTDP-glucose => dTDP-4-oxo-6-deoxy-D-glucose. dTDP-glucose <=> dTDP-4-oxo-6-deoxy-D-glucose + H2O (R06513, EC 4.2.1.46). Catalysed by dTDP-glucose 4,6-dehydratase: rfbB (G5S34_23290).
(3) dTDP-4-oxo-6-deoxy-D-glucose <=> dTDP-4-dehydro-beta-L-rhamnose (R06514, EC 5.1.3.13). Catalysed by dTDP-4-dehydrorhamnose 3,5-epimerase: rfbC (G5S34_23300).
(4) dTDP-4-dehydro-beta-L-rhamnose => dTDP-L-rhamnose. dTDP-L-rhamnose + NADP+ <=> dTDP-4-dehydro-beta-L-rhamnose + NADPH + H+ (R02777, EC 1.1.1.133). Catalysed by dTDP-4-dehydrorhamnose reductase: rfbD (G5S34_23305).

## Reaction sequence 2
(1) D-Fructose 6-phosphate => D-Mannose 6-phosphate. D-Mannose 6-phosphate <=> D-Fructose 6-phosphate (R00772, EC 5.3.1.8). Catalysed by mannose-1-phosphate guanylyltransferase / mannose-6-phosphate isomerase: G5S34_10990.
(2) D-Mannose 6-phosphate <=> D-Mannose 1-phosphate (R01818, EC 5.4.2.8). Catalysed by phosphomannomutase / phosphoglucomutase: G5S34_02365.
(3) D-Mannose 1-phosphate <=> GDP-mannose. GTP + D-Mannose 1-phosphate <=> Diphosphate + GDP-mannose (R00885, EC 2.7.7.13). Catalysed by mannose-1-phosphate guanylyltransferase / mannose-6-phosphate isomerase: G5S34_10990.
(4) GDP-mannose => GDP-4-dehydro-6-deoxy-D-mannose. GDP-mannose <=> GDP-4-dehydro-6-deoxy-D-mannose + H2O (R00888, EC 4.2.1.47). Catalysed by GDPmannose 4,6-dehydratase: gmd (G5S34_02280).
(5) GDP-4-dehydro-6-deoxy-D-mannose => GDP-4-amino-4,6-dideoxy-alpha-D-mannose. GDP-4-amino-4,6-dideoxy-alpha-D-mannose + 2-Oxoglutarate <=> GDP-4-dehydro-6-deoxy-D-mannose + L-Glutamate (R10460, EC 2.6.1.102). Catalysed by perosamine synthetase: G5S34_02325.

## Reaction sequence 3
(1) UDP-N-acetyl-alpha-D-glucosamine => UDP-2-acetamido-4-dehydro-2,6-dideoxyglucose. UDP-N-acetyl-alpha-D-glucosamine <=> UDP-2-acetamido-4-dehydro-2,6-dideoxyglucose + H2O (R10266, EC 4.2.1.135). Catalysed by UDP-N-acetylglucosamine 4,6-dehydratase: G5S34_02360.
(2) UDP-2-acetamido-4-dehydro-2,6-dideoxyglucose => UDP-2-acetamido-2,6-dideoxy-alpha-D-glucose. UDP-2-acetamido-4-dehydro-2,6-dideoxyglucose + NADPH + H+ <=> UDP-2-acetamido-2,6-dideoxy-alpha-D-glucose + NADP+ (R12556, EC 1.1.1.426). Catalysed by UDP-N-acetyl-alpha-D-quinovosamine dehydrogenase: G5S34_02345. Alternatively: UDP-2-acetamido-4-dehydro-2,6-dideoxyglucose + NADH + H+ <=> UDP-2-acetamido-2,6-dideoxy-alpha-D-glucose + NAD+ (R12760, EC 1.1.1.426). Catalysed by UDP-N-acetyl-alpha-D-quinovosamine dehydrogenase: G5S34_02345.

## Reaction sequence 4 (genes listed for only part of it)
(1) D-Glucose 1-phosphate <=> CDP-glucose. CTP + D-Glucose 1-phosphate <=> Diphosphate + CDP-glucose (R00956, EC 2.7.7.33). Catalysed by glucose-1-phosphate cytidylyltransferase: rfbF (G5S34_23510).
(2) CDP-glucose => CDP-4-dehydro-6-deoxy-D-glucose. CDP-glucose <=> CDP-4-dehydro-6-deoxy-D-glucose + H2O (R02426, EC 4.2.1.45). Catalysed by CDP-glucose 4,6-dehydratase: rfbG (G5S34_23430).
(3) CDP-4-dehydro-6-deoxy-D-glucose => CDP-4-dehydro-3,6-dideoxy-D-glucose. CDP-4-dehydro-3,6-dideoxy-D-glucose + NAD+ + H2O <=> CDP-4-dehydro-6-deoxy-D-glucose + NADH + H+ (R03391, EC 1.17.1.1). Catalysed by CDP-4-dehydro-6-deoxyglucose reductase, E3: G5S34_18355; CDP-4-dehydro-6-deoxyglucose reductase, E1: rfbH (G5S34_23505). Alternatively: CDP-4-dehydro-3,6-dideoxy-D-glucose + NADP+ + H2O <=> CDP-4-dehydro-6-deoxy-D-glucose + NADPH + H+ (R03392, EC 1.17.1.1). Catalysed by CDP-4-dehydro-6-deoxyglucose reductase, E3: G5S34_18355; CDP-4-dehydro-6-deoxyglucose reductase, E1: rfbH.
(4) CDP-4-dehydro-3,6-dideoxy-D-glucose => CDP-3,6-dideoxy-D-glucose. Reaction R04265. No gene is listed for this step.
(5) CDP-3,6-dideoxy-D-glucose <=> CDP-3,6-dideoxy-D-mannose. Reaction R04266. No gene is listed for this step.

## Further reactions
- UDP-glucose => UDP-glucuronate. UDP-glucose + H2O + 2 NAD+ <=> UDP-glucuronate + 2 NADH + 2 H+ (R00286, EC 1.1.1.22). Catalysed by UDPglucose 6-dehydrogenase: G5S34_19955.
- UDP-N-acetyl-2-amino-2-deoxy-D-glucuronate => UDP-2-acetamido-2-deoxy-alpha-D-ribo-hex-3-uluronate. UDP-N-acetyl-2-amino-2-deoxy-D-glucuronate + NAD+ <=> UDP-2-acetamido-2-deoxy-alpha-D-ribo-hex-3-uluronate + NADH + H+ (R10140, EC 1.1.1.335). Catalysed by UDP-N-acetyl-2-amino-2-deoxyglucuronate dehydrogenase: G5S34_02285.
- GDP-4-dehydro-6-deoxy-D-mannose => GDP-L-fucose. GDP-L-fucose + NADP+ <=> GDP-4-dehydro-6-deoxy-D-mannose + NADPH + H+ (R05692, EC 1.1.1.271). Catalysed by GDP-L-fucose synthase: G5S34_02275.
- D-Glucose 1-phosphate <=> UDP-glucose. UTP + D-Glucose 1-phosphate <=> Diphosphate + UDP-glucose (R00289, EC 2.7.7.9). Catalysed by UTP--glucose-1-phosphate uridylyltransferase: galU (G5S34_11820), galU (G5S34_14190).
- N-Acetyl-alpha-D-glucosamine 1-phosphate => UDP-N-acetyl-alpha-D-glucosamine. UTP + N-Acetyl-alpha-D-glucosamine 1-phosphate <=> Diphosphate + UDP-N-acetyl-alpha-D-glucosamine (R00416, EC 2.7.7.23). Catalysed by bifunctional UDP-N-acetylglucosamine pyrophosphorylase / glucosamine-1-phosphate N-acetyltransferase: glmU (G5S34_23520).

## Other genes on the map
- galE (G5S34_23435): UDP-glucose 4-epimerase GalE [K01784; EC 5.1.3.2]

Name of this pathway: O-Antigen nucleotide sugar biosynthesis - Herbaspirillum frisingense
KEGG pathway hfr00541
Class: Metabolism > Glycan biosynthesis and metabolism

## Modules complete in this genome
- CMP-KDO biosynthesis, ribulose-5P => CMP-KDO (M00063)
- dTDP-L-Rha biosynthesis, Glc-1P => dTDP-L-Rha (M00793)
- GDP-L-Fuc biosynthesis, GDP-Man => GDP-L-Fuc (M01016)
- GDP-DDmanHep biosynthesis, sedoheptulose-7P => GDP-DDmanHep (M01028)
- GDP-D-Rha4N biosynthesis, Fru-6P => GDP-D-Rha4N (M01006)
- UDP-QuiNAc biosynthesis, UDP-GlcNAc => UDP-QuiNAc (M01009)
